Organism: Bizionia M204, genome GCF_023205095.1 (Bacteroidota); 4 of 8 orthologous groups of one pathway present.

- dxs, Deoxyxylulose-5-phosphate synthase (COG1154; EC 2.2.1.7): GMA17_RS14650 (WP_248397470.1, 590 aa)
  D-glyceraldehyde 3-phosphate + pyruvate + H(+) = 1-deoxy-D-xylulose 5-phosphate + CO2
- pdxA, 4-hydroxy-L-threonine phosphate dehydrogenase PdxA (COG1995; EC 1.1.1.262): GMA17_RS13380 (WP_248397002.1, 348 aa)
  4-(phosphooxy)-L-threonine + NAD(+) = 3-amino-2-oxopropyl phosphate + CO2 + NADH
- pdxJ, Pyridoxine 5'-phosphate synthase PdxJ (COG0854; EC 2.6.99.2): GMA17_RS15235 (WP_248397683.1, 237 aa)
  3-amino-2-oxopropyl phosphate + 1-deoxy-D-xylulose 5-phosphate = pyridoxine 5'-phosphate + phosphate + 2 H2O + H(+)
- pdxH, Pyridoxine/pyridoxamine 5'-phosphate oxidase (COG0259; EC 1.4.3.5): GMA17_RS03540 (WP_248399200.1, 215 aa)
  (1) pyridoxamine 5'-phosphate + O2 + H2O = pyridoxal 5'-phosphate + H2O2 + NH4(+). (2) pyridoxine 5'-phosphate + O2 = pyridoxal 5'-phosphate + H2O2
Not found in this genome: PdxB (COG1052), pdxK (COG2240), SNZ1 (COG0214), SNZ2 (COG0311)

Pathway or system: Pyridoxal phosphate biosynthesis.
